S-Adenosyl-L-Methionine Cycle (SMP0503636)

Organism: Roseburia inulinivorans DSM 16841
Category: Metabolite Pathway / Metabolic
Propagated by homology from SMP0002092

Description
The S-adenosyl-L-methionine cycle starts with S-adenosyl-L-methionine reacting with (a demethylated methyl donor ) dimethylglycine resulting in the release of a hydrogen ion, a betain (a methylated methyl donor) and a S-adenosyl-L-homocysteine. The s-adenosyl-L-homocysteine reacts with a water molecule through a S-adenosylhomocysteine nucleosidase resulting in the release of a adenine and a ribosyl-L-homocysteine. This compound in turn reacts with a s-ribosylhomocysteine lyase resulting in the release of a l-homocysteine and a autoinducer 2. The L-homocysteine reacts with a N5-methyl-tetrahydropteroyl tri-L-glutamate through a methionine synthase resulting in the release of a tetrahydropteroyl tri-L-glutamate and a methione. The methionine in turn reacts with a water molecule and ATP molecule through a methionine adenosyltransferase resulting in the release of a diphosphate, a phosphate and a s-adenosyl-L-methionine.

Proteins
S-ribosylhomocysteine lyase; Methionine synthase; S-adenosylmethionine synthase

Genes in the diagram
mtnN, luxS, ROSEINA2194_00800, metK

Compounds and other labels in the diagram
5-Methyltetrahydrofolic acid; Adenine; autoinducer 2; Dimethylglycine; Homocysteine; L-Methionine; S-Adenosylhomocysteine; S-Adenosylmethionine;  S-ribosyl-L-homocysteine; Tetrahydrofolic acid

Reactions among these elements
1.  S-ribosyl-L-homocysteine => Homocysteine + autoinducer 2; enzyme:  S-ribosylhomocysteine lyase
2. Homocysteine + 5-Methyltetrahydrofolic acid => L-Methionine + Tetrahydrofolic acid; enzyme: Methionine synthase, methionine synthase